# External stimuli response > salinity > SOS (Salt Overly Sensitive) signalling pathway > regulatory factor (SOS5)

Organism: Manihot esculenta
Source: MapMan bin assignment (MapMan store resource 540)

Genes assigned to this bin (2):
- LOC110613073 (fasciclin-like arabinogalactan protein 4)
- LOC110627193 (fasciclin-like arabinogalactan protein 4)

Identifier: 26.6.1.4
Parent bin: External stimuli response > salinity > SOS (Salt Overly Sensitive) signalling pathway
